A KEGG organism pathway
Organism: Pseudomonas danubii JDS02PS016
Derived from the reference map by orthology, which does not show that the pathway is active here.
Only part of this genome's gene assignments is listed here.

[Reactions]
  Pyruvate => (S)-2-Acetolactate. (S)-2-Acetolactate + CO2 <=> 2 Pyruvate (R00226, EC 2.2.1.6). Catalysed by acetolactate synthase I/II/III large subunit: PFZ56_29810; acetolactate synthase I/III small subunit: ilvN (PFZ56_00760).
  2-Oxobutanoate => (S)-2-Aceto-2-hydroxybutanoate. Pyruvate + 2-Oxobutanoate <=> (S)-2-Aceto-2-hydroxybutanoate + CO2 (R08648, EC 2.2.1.6). Catalysed by acetolactate synthase I/II/III large subunit: PFZ56_29810; acetolactate synthase I/III small subunit: ilvN.
  L-Threonine => 2-Oxobutanoate. L-Threonine <=> 2-Oxobutanoate + Ammonia (R00996, EC 4.3.1.19). Catalysed by threonine dehydratase: ilvA (PFZ56_03950).

This pathway is Valine, leucine and isoleucine biosynthesis - Pseudomonas danubii JDS02PS016.
KEGG pathway pdan00290
Class: Metabolism > Amino acid metabolism

[Modules complete in this genome]
  Isoleucine biosynthesis, threonine => 2-oxobutanoate => isoleucine (M00570)
